5-methoxycarbonylmethyl-2-thiouridine-tRNA biosynthesis in Marchantia polymorpha subsp. ruderalis

Class: tRNA modification. Proteins placed by automatic annotation (unreviewed entries).

Member: tRNA carboxymethyluridine synthase (EC 2.3.1.311). Genes: AXG93_3309s1260 (A0A176W4J5)
  uridine(34) in tRNA + acetyl-CoA + S-adenosyl-L-methionine + H2O = 5-(carboxymethyl)uridine(34) in tRNA + 5'-deoxyadenosine + L-methionine + CoA + 2 H(+) [RHEA:61020]
Other members. Genes: AXG93_909s1120 (A0A176VFX7), AXG93_2035s1370 (A0A176VQT5), AXG93_4343s1670 (A0A176VUG8), AXG93_2334s1150 (A0A176W5L5), AXG93_4735s1050 (A0A176WNP4), AXG93_4259s1100 (A0A176WUD9)
